NAD(+) biosynthesis in Lachancea fermentati

Class: Cofactor biosynthesis. Proteins placed by automatic annotation (unreviewed entries).

Sub-pathway: NAD(+) from nicotinamide D-ribonucleotide
Step 1 of 1: nicotinamide-nucleotide adenylyltransferase (EC 2.7.7.1). Genes: LAFE_0G00914G (A0A1G4MH07)
  beta-nicotinamide D-ribonucleotide + ATP + H(+) = diphosphate + NAD(+) [RHEA:21360]

Sub-pathway: nicotinate D-ribonucleotide from nicotinate
Step 1 of 1: nicotinate phosphoribosyltransferase (EC 6.3.4.21). Genes: LAFE_0G09868G (A0A1G4MHN7)
  5-phospho-alpha-D-ribose 1-diphosphate + nicotinate + ATP + H2O = nicotinate beta-D-ribonucleotide + ADP + phosphate + diphosphate [RHEA:36163]

Sub-pathway: quinolinate from L-kynurenine
Step 1 of 3: kynurenine 3-monooxygenase (EC 1.14.13.9). Genes: BNA4 (LAFE_0B09582G, A0A1G4M8D6)
  L-kynurenine + NADPH + O2 + H(+) = 3-hydroxy-L-kynurenine + NADP(+) + H2O [RHEA:20545]
Step 2 of 3: kynureninase (EC 3.7.1.3). Genes: BNA5 (LAFE_0H05798G, A0A1G4MJN1)
  3-hydroxy-L-kynurenine + H2O = 3-hydroxyanthranilate + L-alanine + H(+) [RHEA:25143]
  L-kynurenine + H2O = anthranilate + L-alanine + H(+) [RHEA:16813]
Step 3 of 3: 3-hydroxyanthranilate 3,4-dioxygenase (EC 1.13.11.6). Genes: BNA1 (LAFE_0A07646G, A0A1G4M766)
  3-hydroxyanthranilate + O2 = (2Z,4Z)-2-amino-3-carboxymuconate 6-semialdehyde [RHEA:17953]

Sub-pathway: nicotinate D-ribonucleotide from quinolinate
Step 1 of 1: nicotinate-nucleotide diphosphorylase (carboxylating) (EC 2.4.2.19). Genes: LAFE_0F17678G (A0A1G4MGA8)
  nicotinate beta-D-ribonucleotide + CO2 + diphosphate = quinolinate + 5-phospho-alpha-D-ribose 1-diphosphate + 2 H(+) [RHEA:12733]

Sub-pathway: deamido-NAD(+) from nicotinate D-ribonucleotide
Step 1 of 1: nicotinate-nucleotide adenylyltransferase (EC 2.7.7.18); nicotinamide-nucleotide adenylyltransferase (EC 2.7.7.1). Genes: LAFE_0D02256G (A0A1G4MB86)
  nicotinate beta-D-ribonucleotide + ATP + H(+) = deamido-NAD(+) + diphosphate [RHEA:22860]
  beta-nicotinamide D-ribonucleotide + ATP + H(+) = diphosphate + NAD(+) [RHEA:21360]

Sub-pathway: NAD(+) from deamido-NAD(+) (L-Gln route)
Step 1 of 1: NAD(+) synthase (glutamine-hydrolyzing) (EC 6.3.5.1). Genes: LAFE_0A03818G (A0A1G4M707)
  deamido-NAD(+) + L-glutamine + ATP + H2O = L-glutamate + AMP + diphosphate + NAD(+) + H(+) [RHEA:24384]
